Lysine degradation - Oncorhynchus masou masou (cherry salmon)
KEGG pathway omm00310
Organism: Oncorhynchus masou masou (cherry salmon) (Eukaryotes > Animals > Fishes > other Teleostei)
Projected from a reference pathway through KEGG orthologs, so not all of it need apply to this organism.
Class: Metabolism > Amino acid metabolism

Lysine degradation, lysine => saccharopine => acetoacetyl-CoA (module M00032, complete in this genome)
1) L-Lysine => N6-(L-1,3-Dicarboxypropyl)-L-lysine. N6-(L-1,3-Dicarboxypropyl)-L-lysine + NADP+ + H2O <=> L-Lysine + 2-Oxoglutarate + NADPH + H+ (R00716, EC 1.5.1.8). Catalysed by alpha-aminoadipic semialdehyde synthase: 135556611.
2) N6-(L-1,3-Dicarboxypropyl)-L-lysine <=> L-2-Aminoadipate 6-semialdehyde. N6-(L-1,3-Dicarboxypropyl)-L-lysine + NAD+ + H2O <=> L-Glutamate + L-2-Aminoadipate 6-semialdehyde + NADH + H+ (R02313, EC 1.5.1.9). Catalysed by alpha-aminoadipic semialdehyde synthase: 135556611.
3) L-2-Aminoadipate 6-semialdehyde => L-2-Aminoadipate. L-2-Aminoadipate 6-semialdehyde + NAD+ + H2O <=> L-2-Aminoadipate + NADH + H+ (R03102, EC 1.2.1.31). Catalysed by aldehyde dehydrogenase family 7 member A1: aldh7a1 (135518336). Alternatively: L-2-Aminoadipate 6-semialdehyde + NADP+ + H2O <=> L-2-Aminoadipate + NADPH + H+ (R03103, EC 1.2.1.31). Catalysed by aldehyde dehydrogenase family 7 member A1: aldh7a1.
4) L-2-Aminoadipate <=> 2-Oxoadipate. L-2-Aminoadipate + 2-Oxoglutarate <=> 2-Oxoadipate + L-Glutamate (R01939, EC 2.6.1.39). Catalysed by kynurenine/2-aminoadipate aminotransferase: aadat (135516203).
5) 2-Oxoadipate + Enzyme N6-(lipoyl)lysine => [Dihydrolipoyllysine-residue succinyltransferase] S-glutaryldihydrolipoyllysine. 2-Oxoadipate + Enzyme N6-(lipoyl)lysine <=> [Dihydrolipoyllysine-residue succinyltransferase] S-glutaryldihydrolipoyllysine + CO2 (R01940, EC 1.2.4.-). Catalysed by 2-oxoadipate dehydrogenase E1 component: 135524065. Alternatively: 2-Oxoadipate + Thiamin diphosphate <=> 4-Carboxy-1-hydroxybutyryl-ThPP + CO2 (R13166, EC 1.2.4.-). Catalysed by 2-oxoadipate dehydrogenase E1 component: 135524065. Then: 4-Carboxy-1-hydroxybutyryl-ThPP + Enzyme N6-(lipoyl)lysine <=> [Dihydrolipoyllysine-residue succinyltransferase] S-glutaryldihydrolipoyllysine + Thiamin diphosphate (R13167, EC 1.2.4.-). Catalysed by 2-oxoadipate dehydrogenase E1 component: 135524065.
6) [Dihydrolipoyllysine-residue succinyltransferase] S-glutaryldihydrolipoyllysine => Glutaryl-CoA. Glutaryl-CoA + Enzyme N6-(dihydrolipoyl)lysine <=> CoA + [Dihydrolipoyllysine-residue succinyltransferase] S-glutaryldihydrolipoyllysine (R02571, EC 2.3.1.61). Catalysed by 2-oxoglutarate dehydrogenase E2 component (dihydrolipoamide succinyltransferase): 135508220, 135525878, 135557968.
Alternative to steps 5-6: 2-Oxoadipate => Glutaryl-CoA. 2-Oxoadipate + CoA + NAD+ <=> Glutaryl-CoA + CO2 + NADH + H+ (R01933, EC 1.2.1.-). Catalysed by dihydrolipoyl dehydrogenase: 135509563, 135556610; 2-oxoglutarate dehydrogenase E2 component (dihydrolipoamide succinyltransferase): 135508220, 135525878, 135557968; 2-oxoadipate dehydrogenase E1 component: 135524065.
7) New starting compound: Enzyme N6-(dihydrolipoyl)lysine => Enzyme N6-(lipoyl)lysine. Enzyme N6-(dihydrolipoyl)lysine + NAD+ <=> Enzyme N6-(lipoyl)lysine + NADH + H+ (R07618, EC 1.8.1.4). Catalysed by dihydrolipoyl dehydrogenase: 135509563, 135556610.
8) From the product of step 6: Glutaryl-CoA => Crotonoyl-CoA. Glutaryl-CoA + Electron-transferring flavoprotein <=> Crotonoyl-CoA + Reduced electron-transferring flavoprotein + CO2 (R02488, EC 1.3.8.6). Catalysed by glutaryl-CoA dehydrogenase: 135524922, 135539072, 135554280, 135555487.
9) Crotonoyl-CoA => (S)-3-Hydroxybutanoyl-CoA. (S)-3-Hydroxybutanoyl-CoA <=> Crotonoyl-CoA + H2O (R03026, EC 4.2.1.17). Catalysed by enoyl-CoA hydratase: echs1 (135510789); enoyl-CoA hydratase / 3-hydroxyacyl-CoA dehydrogenase / 3,2-trans-enoyl-CoA isomerase: ehhadh (135547750); enoyl-CoA hydratase / long-chain 3-hydroxyacyl-CoA dehydrogenase: hadhab (135507914), 135525592.
10) (S)-3-Hydroxybutanoyl-CoA <=> Acetoacetyl-CoA. (S)-3-Hydroxybutanoyl-CoA + NAD+ <=> Acetoacetyl-CoA + NADH + H+ (R01975, EC 1.1.1.35). Catalysed by 3-hydroxyacyl-CoA dehydrogenase: hadh (135507067); enoyl-CoA hydratase / 3-hydroxyacyl-CoA dehydrogenase / 3,2-trans-enoyl-CoA isomerase: ehhadh.

Further reactions
Acetoacetyl-CoA => Acetyl-CoA. 2 Acetyl-CoA <=> CoA + Acetoacetyl-CoA (R00238, EC 2.3.1.9). Catalysed by acetyl-CoA C-acetyltransferase: acat1 (135550665), acat2 (135557779).
L-Pipecolate => (S)-2,3,4,5-Tetrahydropyridine-2-carboxylate. L-Pipecolate + Oxygen <=> (S)-2,3,4,5-Tetrahydropyridine-2-carboxylate + Hydrogen peroxide (R02204, EC 1.5.3.7). Catalysed by sarcosine oxidase / L-pipecolate oxidase: pipox (135546562).
Protein lysine => Procollagen 5-hydroxy-L-lysine. Protein lysine + 2-Oxoglutarate + Oxygen <=> Procollagen 5-hydroxy-L-lysine + Succinate + CO2 (R03376, EC 1.14.11.4). Catalysed by procollagen-lysine,2-oxoglutarate 5-dioxygenase 1: plod1a (135504506); procollagen-lysine,2-oxoglutarate 5-dioxygenase 2: 135518474, plod2 (135522955); lysyl hydroxylase/galactosyltransferase/glucosyltransferase: plod3 (135510165).
Procollagen 5-hydroxy-L-lysine => 5-(D-Galactosyloxy)-L-lysine-procollagen. UDP-alpha-D-galactose + Procollagen 5-hydroxy-L-lysine <=> UDP + 5-(D-Galactosyloxy)-L-lysine-procollagen (R03380, EC 2.4.1.50). Catalysed by collagen beta-1,O-galactosyltransferase: 135512829, 135517618, 135548140, 135553906, 135555886, 135556474, 135558453; lysyl hydroxylase/galactosyltransferase/glucosyltransferase: plod3.
L-Hydroxylysine => 5-Phosphooxy-L-lysine. GTP + L-Hydroxylysine <=> GDP + 5-Phosphooxy-L-lysine (R03378, EC 2.7.1.81). Catalysed by hydroxylysine kinase: hykk.2 (135524780).
5-Phosphooxy-L-lysine => L-2-Aminoadipate 6-semialdehyde. 5-Phosphooxy-L-lysine + H2O <=> L-2-Aminoadipate 6-semialdehyde + Ammonia + Orthophosphate (R10270, EC 4.2.3.134). Catalysed by 5-phosphonooxy-L-lysine phospho-lyase: phykpl (135526208).
Protein lysine => Protein N6-methyl-L-lysine. Protein lysine + S-Adenosyl-L-methionine <=> Protein N6-methyl-L-lysine + S-Adenosyl-L-homocysteine (R03875, EC 2.1.1.354, 2.1.1.355, 2.1.1.356, 2.1.1.357, 2.1.1.359, 2.1.1.360, 2.1.1.361, 2.1.1.364, 2.1.1.367, 2.1.1.370, 2.1.1.371, 2.1.1.60). Catalysed by [histone H3]-lysine9 N-methyltransferase (ecotropic virus integration site 1 protein): 135546294, 135552778; [histone H3]-lysine4 N-trimethyltransferase ASH1L: 135520698, 135522999, 135550120, 135552420; [histone H3]-lysine4 N-trimethyltransferase MLL1: 135546068, kmt2a (135552540); [histone H3]-lysine4 N-trimethyltransferase MLL2: 135504020, kmt2d (135528468); [histone H3]-lysine4 N-trimethyltransferase MLL3: 135513245, 135517279, 135521673, 135558769; [histone H3]-lysine4 N-trimethyltransferase MLL5: 135515010, 135515788; [histone H3]-lysine9 N-trimethyltransferase SUV39H: 135504224, 135504538, 135528114; [histone H3]-lysine9 N-trimethyltransferase EHMT: 135518051, ehmt1a (135539471), ehmt1b (135544666), 135550074, 135552333; [histone H3]-lysine4 N-trimethyltransferase SETD1: setd1ba (135517842), 135548344, 135549501, 135554443, 135555317; [histone H3]-lysine36 N-trimethyltransferase: setd2 (135520869); [histone H3]-lysine36 N-dimethyltransferase NSD2: 135508550, nsd2 (135525458); [histone H3]-lysine4 N-dimethyltransferase / [histone H3]-lysine27 N-dimethyltransferase: 135513952, 135542848; [histone H3]-lysine4/36 N-trimethyltransferase SMYD: smyd1b (135513834), 135517940, 135525493, smyd3 (135526039), 135534439, 135544432, 135557214; [histone H3]-lysine79 N-trimethyltransferase: dot1l (135512788), 135556518; [histone H4]-lysine20 N-methyltransferase SETD8: kmt5ab (135513533), 135517710, 135541932, 135548238; [histone H3]-lysine27 N-trimethyltransferase EZH2: ezh2 (135522757); [histone H3]-lysine4 N-methyltransferase: setd7 (135526379); [histone H3]-lysine9 N-trimethyltransferase PRDM2: prdm2a (135504452), 135540258, prdm2b (135541623); [histone H3]-lysine36 N-dimethyltransferase SETMAR: setmar (135540215); [histone H3]-lysine4 N-trimethyltransferase MLL4: 135520478, 135521995, 135550132, 135552342; [histone H3]-lysine36 N-dimethyltransferase NSD1: 135526731, 135545497, nsd1b (135547869), 135550737; [histone H3]-lysine27 N-trimethyltransferase EZH1: 135554054, 135555702; [histone H3]-lysine9 N-trimethyltransferase SETDB2: setdb2 (135543277); calmodulin-lysine N-methyltransferase: 135523526; [histone H4]-lysine20 N-methyltransferase PRDM6: prdm6 (135546296); [histone H3]-lysine4 N-trimethyltransferase PRDM7/9: 135510226, 135510243, 135510244, 135510246, 135511918, 135523596, 135542682, 135544942; [histone H3]-lysine9 N-methyltransferase: prdm16 (135504509).
Protein N6-methyl-L-lysine => Protein N6,N6-dimethyl-L-lysine. S-Adenosyl-L-methionine + Protein N6-methyl-L-lysine <=> S-Adenosyl-L-homocysteine + Protein N6,N6-dimethyl-L-lysine (R04866, EC 2.1.1.354, 2.1.1.355, 2.1.1.356, 2.1.1.357, 2.1.1.359, 2.1.1.360, 2.1.1.362, 2.1.1.370, 2.1.1.371, 2.1.1.60). Catalysed by [histone H3]-lysine4 N-trimethyltransferase ASH1L: 135520698, 135522999, 135550120, 135552420; [histone H3]-lysine4 N-trimethyltransferase MLL1: 135546068, kmt2a; [histone H3]-lysine4 N-trimethyltransferase MLL2: 135504020, kmt2d; [histone H3]-lysine4 N-trimethyltransferase MLL3: 135513245, 135517279, 135521673, 135558769; [histone H3]-lysine4 N-trimethyltransferase MLL5: 135515010, 135515788; [histone H3]-lysine9 N-trimethyltransferase SUV39H: 135504224, 135504538, 135528114; [histone H3]-lysine9 N-trimethyltransferase EHMT: 135518051, ehmt1a, ehmt1b, 135550074, 135552333; [histone H3]-lysine4 N-trimethyltransferase SETD1: setd1ba, 135548344, 135549501, 135554443, 135555317; [histone H3]-lysine36 N-trimethyltransferase: setd2; [histone H3]-lysine36 N-dimethyltransferase NSD2: 135508550, nsd2; [histone H3]-lysine4 N-dimethyltransferase / [histone H3]-lysine27 N-dimethyltransferase: 135513952, 135542848; [histone H3]-lysine4/36 N-trimethyltransferase SMYD: smyd1b, 135517940, 135525493, smyd3, 135534439, 135544432, 135557214; [histone H3]-lysine79 N-trimethyltransferase: dot1l, 135556518; [histone H4]-N-methyl-L-lysine20 N-methyltransferase: 135509372, 135524407, 135536833, 135537985, 135554426, 135554427, 135555339; [histone H3]-lysine27 N-trimethyltransferase EZH2: ezh2; [histone H3]-lysine9 N-trimethyltransferase PRDM2: prdm2a, 135540258, prdm2b; [histone H3]-lysine36 N-dimethyltransferase SETMAR: setmar; [histone H3]-lysine4 N-trimethyltransferase MLL4: 135520478, 135521995, 135550132, 135552342; [histone H3]-lysine36 N-dimethyltransferase NSD1: 135526731, 135545497, nsd1b, 135550737; [histone H3]-lysine27 N-trimethyltransferase EZH1: 135554054, 135555702; [histone H3]-lysine9 N-trimethyltransferase SETDB2: setdb2; calmodulin-lysine N-methyltransferase: 135523526; [histone H3]-lysine4 N-trimethyltransferase PRDM7/9: 135510226, 135510243, 135510244, 135510246, 135511918, 135523596, 135542682, 135544942.
Protein N6,N6-dimethyl-L-lysine => Protein N6,N6,N6-trimethyl-L-lysine. S-Adenosyl-L-methionine + Protein N6,N6-dimethyl-L-lysine <=> S-Adenosyl-L-homocysteine + Protein N6,N6,N6-trimethyl-L-lysine (R04867, EC 2.1.1.354, 2.1.1.355, 2.1.1.356, 2.1.1.359, 2.1.1.360, 2.1.1.366, 2.1.1.60). Catalysed by [histone H3]-lysine4 N-trimethyltransferase ASH1L: 135520698, 135522999, 135550120, 135552420; [histone H3]-lysine4 N-trimethyltransferase MLL1: 135546068, kmt2a; [histone H3]-lysine4 N-trimethyltransferase MLL2: 135504020, kmt2d; [histone H3]-lysine4 N-trimethyltransferase MLL3: 135513245, 135517279, 135521673, 135558769; [histone H3]-lysine4 N-trimethyltransferase MLL5: 135515010, 135515788; [histone H3]-lysine9 N-trimethyltransferase SUV39H: 135504224, 135504538, 135528114; [histone H3]-lysine9 N-trimethyltransferase EHMT: 135518051, ehmt1a, ehmt1b, 135550074, 135552333; [histone H3]-N6,N6-dimethyl-lysine9 N-methyltransferase: 135520679, 135521815, 135552411; [histone H3]-lysine4 N-trimethyltransferase SETD1: setd1ba, 135548344, 135549501, 135554443, 135555317; [histone H3]-lysine36 N-trimethyltransferase: setd2; [histone H3]-lysine36 N-dimethyltransferase NSD2: 135508550, nsd2; [histone H3]-lysine4 N-dimethyltransferase / [histone H3]-lysine27 N-dimethyltransferase: 135513952, 135542848; [histone H3]-lysine4/36 N-trimethyltransferase SMYD: smyd1b, 135517940, 135525493, smyd3, 135534439, 135544432, 135557214; [histone H3]-lysine79 N-trimethyltransferase: dot1l, 135556518; [histone H3]-lysine27 N-trimethyltransferase EZH2: ezh2; [histone H3]-lysine9 N-trimethyltransferase PRDM2: prdm2a, 135540258, prdm2b; [histone H3]-lysine4 N-trimethyltransferase MLL4: 135520478, 135521995, 135550132, 135552342; [histone H3]-lysine36 N-dimethyltransferase NSD1: 135526731, 135545497, nsd1b, 135550737; [histone H3]-lysine27 N-trimethyltransferase EZH1: 135554054, 135555702; [histone H3]-lysine9 N-trimethyltransferase SETDB2: setdb2; calmodulin-lysine N-methyltransferase: 135523526; [histone H3]-lysine4 N-trimethyltransferase PRDM7/9: 135510226, 135510243, 135510244, 135510246, 135511918, 135523596, 135542682, 135544942.
N6,N6,N6-Trimethyl-L-lysine => (3S)-3-Hydroxy-N6,N6,N6-trimethyl-L-lysine. N6,N6,N6-Trimethyl-L-lysine + 2-Oxoglutarate + Oxygen <=> (3S)-3-Hydroxy-N6,N6,N6-trimethyl-L-lysine + Succinate + CO2 (R03451, EC 1.14.11.8). Catalysed by trimethyllysine dioxygenase: 135544334, 135550445.
4-Trimethylammoniobutanal => 4-Trimethylammoniobutanoate. 4-Trimethylammoniobutanal + NAD+ + H2O <=> 4-Trimethylammoniobutanoate + NADH + H+ (R03283, EC 1.2.1.3, 1.2.1.47). Catalysed by aldehyde dehydrogenase (NAD+): 135514607, 135520438, 135522052, 135545657, 135546699, 135553206, 135553207, aldh16a1 (135555952); aldehyde dehydrogenase family 9 member A1: aldh9a1b (135511846), aldh9a1a.1 (135513136); aldehyde dehydrogenase family 7 member A1: aldh7a1.
4-Trimethylammoniobutanoate => Carnitine. 4-Trimethylammoniobutanoate + 2-Oxoglutarate + Oxygen <=> Carnitine + Succinate + CO2 (R02397, EC 1.14.11.1). Catalysed by gamma-butyrobetaine dioxygenase: 135505778, 135546725.

Modules complete in this genome
Lysine degradation, lysine => saccharopine => acetoacetyl-CoA (M00032)
